MapMan bin: RNA processing > RNA modification > tRNA maturation
Species: Marchantia polymorpha
Database: MapMan bin assignment (MapMan store resource 538)
Identifier: 16.2.4
Parent bin: RNA processing > RNA modification
Child terms with annotated genes: RNA processing > RNA modification > tRNA maturation > threonylcarbamoyl-AMP synthase (SUA5) (1); RNA processing > RNA modification > tRNA maturation > A-to-I RNA editing (3); RNA processing > RNA modification > tRNA maturation > tRNA acetylation (2); RNA processing > RNA modification > tRNA maturation > tRNA methylation (21); RNA processing > RNA modification > tRNA maturation > tRNA thiolation CTU1-URM1 pathway (6); RNA processing > RNA modification > tRNA maturation > KEOPS/EKC threonylcarbamoyl-AMP synthase complex (4); RNA processing > RNA modification > tRNA maturation > mitochondrial tRNA threonylcarbamoyl transferase (1); RNA processing > RNA modification > tRNA maturation > tRNA adenine-N6-methyltransferase (1); RNA processing > RNA modification > tRNA maturation > endoribonuclease (RNase Z) (3); RNA processing > RNA modification > tRNA maturation > tRNA methylthiotransferase (1); RNA processing > RNA modification > tRNA maturation > histidine-tRNA guanylyltransferase (ICA) (1); RNA processing > RNA modification > tRNA maturation > tRNA pseudouridylation (14); RNA processing > RNA modification > tRNA maturation > tRNA uridylation (7)

RNA processing > RNA modification > tRNA maturation > threonylcarbamoyl-AMP synthase (SUA5) (1):
- mapoly0053s0017

RNA processing > RNA modification > tRNA maturation > A-to-I RNA editing (3):
mapoly0019s0003 mapoly0023s0060 mapoly0047s0093

RNA processing > RNA modification > tRNA maturation > tRNA acetylation (2):
- mapoly0091s0083
- mapoly0031s0153

RNA processing > RNA modification > tRNA maturation > tRNA methylation (21):
- mapoly0006s0193
- mapoly0008s0078
- mapoly0011s0174
- mapoly0020s0127
- mapoly0022s0008
- mapoly0022s0148
- mapoly0023s0079
- mapoly0026s0057
- mapoly0046s0004
- mapoly0048s0007
- mapoly0050s0121
- mapoly0053s0094
- mapoly0054s0113
- mapoly0067s0013
- mapoly0078s0012
- mapoly0095s0050
- mapoly0103s0023
- mapoly0105s0045
- mapoly0122s0019
- mapoly0189s0001
- mapoly0207s0007

RNA processing > RNA modification > tRNA maturation > tRNA thiolation CTU1-URM1 pathway (6):
- mapoly0148s0040
- mapoly0165s0023
- mapoly0058s0078
- mapoly0004s0131
- mapoly0032s0014
- mapoly0013s0163

RNA processing > RNA modification > tRNA maturation > KEOPS/EKC threonylcarbamoyl-AMP synthase complex (4):
mapoly0054s0003, mapoly0133s0052, mapoly0083s0082, mapoly0129s0038

RNA processing > RNA modification > tRNA maturation > mitochondrial tRNA threonylcarbamoyl transferase (1):
mapoly0019s0039

RNA processing > RNA modification > tRNA maturation > tRNA adenine-N6-methyltransferase (1):
- mapoly0045s0079

RNA processing > RNA modification > tRNA maturation > endoribonuclease (RNase Z) (3):
- mapoly0003s0137
- mapoly0010s0126
- mapoly0060s0072

RNA processing > RNA modification > tRNA maturation > tRNA methylthiotransferase (1):
mapoly0002s0019

RNA processing > RNA modification > tRNA maturation > histidine-tRNA guanylyltransferase (ICA) (1):
- mapoly0167s0023

RNA processing > RNA modification > tRNA maturation > tRNA pseudouridylation (14):
mapoly0025s0135 mapoly0190s0007 mapoly0093s0080 mapoly0092s0013 mapoly0139s0011 mapoly0146s0022 mapoly0092s0023 mapoly0016s0042 mapoly0006s0010 mapoly0209s0002 mapoly0128s0017 mapoly0001s0557 mapoly0057s0025 mapoly0002s0246

RNA processing > RNA modification > tRNA maturation > tRNA uridylation (7):
mapoly0013s0118 mapoly0023s0152 mapoly0032s0131 mapoly0035s0067 mapoly0048s0005 mapoly0125s0018 mapoly0159s0020
